Sphingolipid metabolism - Streptomyces aureoverticillatus
KEGG pathway saov00600
Organism: Streptomyces aureoverticillatus (Prokaryotes > Bacteria > Actinomycetota > Streptomyces)
Genes are placed on KEGG's reference pathway by orthology. The organism may not use every step.
Class: Metabolism > Lipid metabolism

Reactions
Palmitoyl-CoA => 3-Dehydrosphinganine. Palmitoyl-CoA + L-Serine <=> 3-Dehydrosphinganine + CoA + CO2 (R01281, EC 2.3.1.50). Catalysed by serine palmitoyltransferase: G3H79_10670.
Digalactosylceramide => Galactosylceramide. Digalactosylceramide + H2O <=> Galactosylceramide + D-Galactose (R04019, EC 3.2.1.22). Catalysed by alpha-galactosidase: G3H79_00785, G3H79_04550, G3H79_33965.
Sulfatide => Galactosylceramide. Sulfatide + H2O <=> Galactosylceramide + Sulfate (R04856, EC 3.1.6.1). Catalysed by arylsulfatase: G3H79_29075.
Lactosylceramide => Glucosylceramide. Lactosylceramide + H2O <=> Glucosylceramide + D-Galactose (R03355, EC 3.2.1.23). Catalysed by beta-galactosidase: G3H79_07145.
Gangliotriaosylceramide-II3 sulfate => Lactosylceramide sulfate. Gangliotriaosylceramide-II3 sulfate + H2O <=> Lactosylceramide sulfate + N-Acetyl-D-galactosamine (R12963, EC 3.2.1.52). Catalysed by hexosaminidase: G3H79_13575, G3H79_23025, G3H79_24105, G3H79_27090.
GM4 => Galactosylceramide. Galactosylceramide + N-Acetylneuraminate <=> GM4 + H2O (R04018, EC 3.2.1.18). Catalysed by sialidase-1: G3H79_05420, G3H79_25350, G3H79_26715.
Globoside => alpha-D-Galactosyl-(1->4)-beta-D-galactosyl-(1->4)-beta-D-glucosyl-(1<->1)-ceramide. alpha-D-Galactosyl-(1->4)-beta-D-galactosyl-(1->4)-beta-D-glucosyl-(1<->1)-ceramide + N-Acetyl-D-galactosamine <=> Globoside + H2O (R04184, EC 3.2.1.52). Catalysed by hexosaminidase: G3H79_13575, G3H79_23025, G3H79_24105, G3H79_27090.
alpha-D-Galactosyl-(1->4)-beta-D-galactosyl-(1->4)-beta-D-glucosyl-(1<->1)-ceramide => Lactosylceramide. alpha-D-Galactosyl-(1->4)-beta-D-galactosyl-(1->4)-beta-D-glucosyl-(1<->1)-ceramide + H2O <=> D-Galactose + Lactosylceramide (R03618, EC 3.2.1.22). Catalysed by alpha-galactosidase: G3H79_00785, G3H79_04550, G3H79_33965.
N-Acetyl-D-galactosaminyl-(N-acetylneuraminyl)-D-galactosyl-D-glucosylceramide => GM3. N-Acetyl-D-galactosaminyl-(N-acetylneuraminyl)-D-galactosyl-D-glucosylceramide + H2O <=> GM3 + N-Acetyl-D-galactosamine (R04586, EC 3.2.1.52). Catalysed by hexosaminidase: G3H79_13575, G3H79_23025, G3H79_24105, G3H79_27090.
GM3 => Lactosylceramide. Lactosylceramide + N-Acetylneuraminate <=> GM3 + H2O (R03491, EC 3.2.1.18). Catalysed by sialidase-1: G3H79_05420, G3H79_25350, G3H79_26715.
GA2 => Lactosylceramide. GA2 + H2O <=> Lactosylceramide + N-Acetyl-D-galactosamine (R03492, EC 3.2.1.52). Catalysed by hexosaminidase: G3H79_13575, G3H79_23025, G3H79_24105, G3H79_27090.
